One subsystem of EMBL GEMs Micromonospora lupini str Lupac 08, a genome-scale metabolic model of Micromonospora lupini str Lupac 08: 3 reactions and 7 genes.
The model file names no subsystems; reactions are grouped by the subsystem or pathway that their identifiers have in BiGG, VMH, KEGG or MetaCyc, so a group may be only a fragment of its pathway.

1. Acyl-CoA dehydrogenase (butanoyl-CoA), EC 1.3.99.2
   Crotonoyl-CoA + H+ + NADH -> Butanoyl-CoA + NAD+  (cytosol)
   Genes: WP_007454092.1 or WP_007455753.1 or WP_007461364.1 or WP_007466038.1

2. Acyl-CoA dehydrogenase (hexanoyl-CoA), EC 1.3.1.44
   H+ + Trans-Hex-2-enoyl-CoA + NADH -> Hexanoyl-CoA (n-C6:0CoA) + NAD+  (cytosol)
   Genes: WP_007455753.1 or WP_007461364.1

3. Fatty acid  CoA ligase  tetradecanoate
   ATP + CoA + Tetradecanoate (n-C14:0) -> AMP + Diphosphate + Tetradecanoyl-CoA (n-C14:0CoA)  (cytosol)
   Genes: WP_007454281.1 or WP_007460184.1 or WP_007465602.1

Subsystem: Fatty Acid Degradation